Pathway: Folate biosynthesis - Salinimicrobium sp. 3283s
KEGG pathway sazs00790
Organism: Salinimicrobium sp. 3283s (Prokaryotes > Bacteria > Bacteroidota > Salinimicrobium)
Genes are placed on KEGG's reference pathway by orthology. The organism may not use every step.
Only part of this genome's gene assignments is listed here.
Class: Metabolism > Metabolism of cofactors and vitamins

Tetrahydrobiopterin biosynthesis, GTP => BH4 (module M00842, partly present):
Step 1: GTP => Formamidopyrimidine nucleoside triphosphate. GTP + H2O <=> Formamidopyrimidine nucleoside triphosphate (R00428, EC 3.5.4.16). Catalysed by GTP cyclohydrolase IA: folE (VS868_10450).
Step 2: Formamidopyrimidine nucleoside triphosphate => 2,5-Diaminopyrimidine nucleoside triphosphate. Formamidopyrimidine nucleoside triphosphate + H2O <=> 2,5-Diaminopyrimidine nucleoside triphosphate + Formate (R05046, EC 3.5.4.16). Catalysed by GTP cyclohydrolase IA: folE.
Step 3: 2,5-Diaminopyrimidine nucleoside triphosphate <=> 2,5-Diamino-6-(5'-triphosphoryl-3',4'-trihydroxy-2'-oxopentyl)-amino-4-oxopyrimidine (R05048, EC 3.5.4.16). Catalysed by GTP cyclohydrolase IA: folE.
Step 4: 2,5-Diamino-6-(5'-triphosphoryl-3',4'-trihydroxy-2'-oxopentyl)-amino-4-oxopyrimidine => 7,8-Dihydroneopterin 3'-triphosphate. 7,8-Dihydroneopterin 3'-triphosphate + H2O <=> 2,5-Diamino-6-(5'-triphosphoryl-3',4'-trihydroxy-2'-oxopentyl)-amino-4-oxopyrimidine (R04639, EC 3.5.4.16). Catalysed by GTP cyclohydrolase IA: folE.
Step 5: 7,8-Dihydroneopterin 3'-triphosphate => 6-Pyruvoyltetrahydropterin. 7,8-Dihydroneopterin 3'-triphosphate <=> 6-Pyruvoyltetrahydropterin + Triphosphate (R04286, EC 4.2.3.12). Catalysed by 6-pyruvoyltetrahydropterin/6-carboxytetrahydropterin synthase: VS868_02930.
Step 6: 6-Pyruvoyltetrahydropterin => Tetrahydrobiopterin. Reaction R08208.

Further reactions:
* 7,8-Dihydroneopterin => 6-(Hydroxymethyl)-7,8-dihydropterin. 7,8-Dihydroneopterin <=> Glycolaldehyde + 6-(Hydroxymethyl)-7,8-dihydropterin (R03504, EC 4.1.2.25). Catalysed by 7,8-dihydroneopterin aldolase/epimerase/oxygenase: folB (VS868_07105).
* 6-(Hydroxymethyl)-7,8-dihydropterin => Dihydropteroate. 6-(Hydroxymethyl)-7,8-dihydropterin + 4-Aminobenzoate <=> Dihydropteroate + H2O (R03066, EC 2.5.1.15). Catalysed by dihydropteroate synthase: folP (VS868_10525).
* 6-Hydroxymethyl-7,8-dihydropterin diphosphate => Dihydropteroate. 6-Hydroxymethyl-7,8-dihydropterin diphosphate + 4-Aminobenzoate <=> Diphosphate + Dihydropteroate (R03067, EC 2.5.1.15). Catalysed by dihydropteroate synthase: folP.
* GTP => 2,5-Diamino-6-(5-phospho-D-ribosylamino)pyrimidin-4(3H)-one. GTP + 4 H2O <=> Formate + 2,5-Diamino-6-(5-phospho-D-ribosylamino)pyrimidin-4(3H)-one + 2 Orthophosphate (R00425, EC 3.5.4.25). Catalysed by 3,4-dihydroxy 2-butanone 4-phosphate synthase / GTP cyclohydrolase II: ribB (VS868_00965).
* 7,8-Dihydroneopterin 3'-triphosphate => 6-Carboxy-5,6,7,8-tetrahydropterin. 7,8-Dihydroneopterin 3'-triphosphate + H2O <=> 6-Carboxy-5,6,7,8-tetrahydropterin + Acetaldehyde + Triphosphate (R09959, EC 4.1.2.50). Catalysed by 6-pyruvoyltetrahydropterin/6-carboxytetrahydropterin synthase: VS868_02930.
* 7,8-Dihydroneopterin => 7,8-Dihydroxanthopterin. 7,8-Dihydroneopterin + Oxygen <=> 7,8-Dihydroxanthopterin + Formate + Glycolaldehyde (R11037, EC 1.13.11.81). Catalysed by 7,8-dihydroneopterin aldolase/epimerase/oxygenase: folB.
* 7,8-Dihydroneopterin <=> 7,8-Dihydromonapterin (R11073, EC 5.1.99.8). Catalysed by 7,8-dihydroneopterin aldolase/epimerase/oxygenase: folB.
* Chorismate => 4-Amino-4-deoxychorismate. Chorismate + L-Glutamine <=> 4-Amino-4-deoxychorismate + L-Glutamate (R01716, EC 2.6.1.85). Catalysed by para-aminobenzoate synthetase component I: VS868_00825.
